Arginine metabolism in Jatropha curcas
Subsystem of Jatropha curcas (marce2336/JcLipidWorflow), a genome-scale metabolic model of Jatropha curcas. It holds 4 reactions and 4 genes.

- Arginine + H2O + H+ => Urea + L-Ornithine in the mitochondria. Arginase (EC 3.5.3.1), encoded by LOC105643140.
- L-Ornithine + 2-Oxoglutarate <=> Pyrroline-5-carboxylate + L-Glutamate + H2O + H+ in the mitochondria. Ornithine aminotransferase (EC 2.6.1.13), encoded by DELTA-OAT.
- Pyrroline-5-carboxylate + NAD+ + 2 H2O => NADH + L-Glutamate + H+ in the mitochondria. Pyrroline5carboxylate dehydrogenase (EC 1.2.1.88), encoded by ALDH12A1.
- Urea + H2O + H+ => CO2 + 2 Ammonium in the cytosol. Urease (EC 3.5.1.5), encoded by URE.